Organism: Candidatus Blochmanniella vafra str. BVAF. Proteins placed by automatic annotation (unreviewed entries).

Member: 3-deoxy-8-phosphooctulonate synthase (EC 2.5.1.55). Genes: kdsA (BVAF_353, E8Q700)
  D-arabinose 5-phosphate + phosphoenolpyruvate + H2O = 3-deoxy-alpha-D-manno-2-octulosonate-8-phosphate + phosphate [RHEA:14053]
Member: 3-deoxy-manno-octulosonate cytidylyltransferase (EC 2.7.7.38). Genes: kdsB (BVAF_379, E8Q678)
  3-deoxy-alpha-D-manno-oct-2-ulosonate + CTP = CMP-3-deoxy-beta-D-manno-octulosonate + diphosphate [RHEA:23448]

Pathway: lipopolysaccharide biosynthesis (bacterial outer membrane biogenesis) in Candidatus Blochmanniella vafra str. BVAF.
